MapMan bin: DNA damage response > homologous recombination repair (HR) > Smc5-Smc6 complex > NSE2-SMC5-SMC6 subcomplex
Species: Panicum hallii
Database: MapMan bin assignment (PLAZA 5.0)
Identifier: 14.3.6.1
Parent bin: DNA damage response > homologous recombination repair (HR) > Smc5-Smc6 complex
Child terms with annotated genes: DNA damage response > homologous recombination repair (HR) > Smc5-Smc6 complex > NSE2-SMC5-SMC6 subcomplex > component SMC5 (1); DNA damage response > homologous recombination repair (HR) > Smc5-Smc6 complex > NSE2-SMC5-SMC6 subcomplex > component SMC6 (1); DNA damage response > homologous recombination repair (HR) > Smc5-Smc6 complex > NSE2-SMC5-SMC6 subcomplex > SUMO-ligase component HYP2/NSE2 (1)

DNA damage response > homologous recombination repair (HR) > Smc5-Smc6 complex > NSE2-SMC5-SMC6 subcomplex > component SMC5 (1):
Pahal.4G038400

DNA damage response > homologous recombination repair (HR) > Smc5-Smc6 complex > NSE2-SMC5-SMC6 subcomplex > component SMC6 (1):
- Pahal.2G186900

DNA damage response > homologous recombination repair (HR) > Smc5-Smc6 complex > NSE2-SMC5-SMC6 subcomplex > SUMO-ligase component HYP2/NSE2 (1):
Pahal.3G181100
